Organism: Arabidopsis thaliana
Source: MapMan bin assignment (MapMan store resource 532)

Glycosylase (1):
- MMH-1 (MUTM homolog-1)

Apurinic/apyrimidinic (AP) endonuclease activities (3):
- ARP (apurinic endonuclease-redox protein)
- AT3G48425 (DNAse I-like superfamily protein)
- AT4G36050 (endonuclease/exonuclease/phosphatase family protein)

Bifunctional glycosylase-lyase and endonuclease (2):
- ATNTH1 (DNA glycosylase superfamily protein)
- NTH2 (endonuclease III 2)

Oxoguanine glycosylase (1):
OGG1

Glycosylase (1):
- AT3G12040 (DNA-3-methyladenine glycosylase (MAG))

Bifunctional glycosylase/lyase (2):
- DME
- DML1 (demeter-like 1)

Ligase (2):
- AT1G49250 (ATP-dependent DNA ligase)
- LIG1 (DNA ligase 1)

Phosphatase (1):
AT3G14890

Protein (1):
- ATXRCC1 (BRCT domain-containing DNA repair protein)

Flap structure-specific endonuclease (1):
- AT5G26680 (5'-3' exonuclease family protein)

Uracil glycosylase (1):
UNG

MapMan bin: DNA damage response > base excision repair (BER)
Identifier: 14.5
Parent bin: DNA damage response
Child terms with annotated genes: DNA damage response > base excision repair (BER) > formamidopyrimidine-DNA glycosylase (FPG1) (1); DNA damage response > base excision repair (BER) > apurinic/apyrimidinic (AP) endonuclease activities (3); DNA damage response > base excision repair (BER) > bifunctional glycosylase-lyase and endonuclease (NTH) (2); DNA damage response > base excision repair (BER) > oxoguanine DNA glycosylase (OGG1) (1); DNA damage response > base excision repair (BER) > methyladenine-DNA glycosylase (MAG) (1); DNA damage response > base excision repair (BER) > bifunctional DNA glycosylase/lyase (ROS1) (2); DNA damage response > base excision repair (BER) > DNA ligase (LIG1) (2); DNA damage response > base excision repair (BER) > DNA phosphatase (ZDP) (1); DNA damage response > base excision repair (BER) > DNA repair protein (XRCC1) (1); DNA damage response > base excision repair (BER) > flap structure-specific endonuclease (FEN1) (1); DNA damage response > base excision repair (BER) > uracil repair DNA glycosylase (UNG) (1)
